Tricarboxylic acid cycle in Thermoflavifilum aggregans

Class: Carbohydrate metabolism. Proteins placed by automatic annotation (unreviewed entries).

Sub-pathway: (S)-malate from fumarate
Step 1 of 1: fumarate hydratase (EC 4.2.1.2). Genes: fumC (BXY57_2242, A0A2M9CXH1)
  (S)-malate = fumarate + H2O [RHEA:12460]

Sub-pathway: isocitrate from oxaloacetate
Step 1 of 2: citrate synthase (unknown stereospecificity) (EC 2.3.3.16); citrate (Si)-synthase (EC 2.3.3.1); 2-methylcitrate synthase (EC 2.3.3.5). Genes: BXY57_0941 (A0A2M9CTW8)
  oxaloacetate + acetyl-CoA + H2O = citrate + CoA + H(+) [RHEA:16845]
  propanoyl-CoA + oxaloacetate + H2O = (2S,3S)-2-methylcitrate + CoA + H(+) [RHEA:23780]
Step 2 of 2: aconitate hydratase (EC 4.2.1.3). Genes: BXY57_1641 (A0A2M9CVU3)
  citrate = D-threo-isocitrate [RHEA:10336]

Sub-pathway: succinate from succinyl-CoA (ligase route)
Step 1 of 1: succinate--CoA ligase (ADP-forming) (EC 6.2.1.5); succinate--CoA ligase (GDP-forming) (EC 6.2.1.4). Genes: sucD (BXY57_0460, A0A2M9CSS1), sucC (BXY57_1007, A0A2M9CU72)
  succinate + ATP + CoA = succinyl-CoA + ADP + phosphate [RHEA:17661]
  GTP + succinate + CoA = succinyl-CoA + GDP + phosphate [RHEA:22120]

Not placed at a step:
Other members. Genes: BXY57_2177 (A0A2M9CXE3)
